DNA replication in Solidesulfovibrio aerotolerans

Class: Genetic information processing. Proteins placed by automatic annotation (unreviewed entries).

Member: ribonucleoside-diphosphate reductase (EC 1.17.4.1). Genes: GTA51_08935 (A0A7C9N5A8)
  a 2'-deoxyribonucleoside 5'-diphosphate + [thioredoxin]-disulfide + H2O = a ribonucleoside 5'-diphosphate + [thioredoxin]-dithiol [RHEA:23252]
